Organism: Rattus norvegicus

Ligands in cell-cell communication lists:
- Sema3c: listed by ConnectomeDB2025; inferred from the human pair; PMID 29348142
- Sema4a: listed by ConnectomeDB2025; inferred from the human pair; PMID 20043131, 29981480, 31236543
- Sema4d: listed by ConnectomeDB2025; inferred from the human pair; PMID 10520995, 11937491, 12198496, 17244710, 22189792

Receptor: Plxnb1